Organism: Capronia coronata CBS 617.96. Proteins placed by automatic annotation (unreviewed entries).

Sub-pathway: AMP from adenine
Step 1 of 1: adenine phosphoribosyltransferase (EC 2.4.2.7). Genes: A1O1_05739 (W9Y6Z8)
  AMP + diphosphate = 5-phospho-alpha-D-ribose 1-diphosphate + adenine [RHEA:16609]

Sub-pathway: AMP from adenosine
Step 1 of 1: adenosine kinase (EC 2.7.1.20). Genes: A1O1_07446 (W9YNI9)
  adenosine + ATP = AMP + ADP + H(+) [RHEA:20824]

Pathway: AMP biosynthesis via salvage pathway (purine metabolism) in Capronia coronata CBS 617.96.
